Tyrosine metabolism in unclassified Lachnoclostridium (metagenomic species pangenome msp_0750)
Subsystem of Gut microbiome atlas model msp_0750, a genome-scale metabolic model of unclassified Lachnoclostridium (metagenomic species pangenome msp_0750). It holds 16 reactions.
The model file names no subsystems; reactions are grouped by the subsystem or pathway that their identifiers have in BiGG, VMH, KEGG or MetaCyc, so a group may be only a fragment of its pathway.

1. L-Tyrosine phenol-lyase (deaminating), EC 4.1.99.2
   H2O + L-Tyrosine -> NH3 + Pyruvate + Phenol  (cytosol)

2. rxn01203, EC 4.1.2.-
   2,4-Dihydroxyhept-2-enedioate -> Pyruvate + 4-Oxobutanoate  (cytosol)

3. Tyramine:oxygen oxidoreductase(deaminating)(flavin-containing), EC 1.4.3.4, 1.4.3.6, 1.4.99.4, 1.4.3.21
   H2O + O2 + Tyramine -> NH3 + H2O2 + 4-Hydroxyphenylacetaldehyde  (cytosol)

4. 4-[(1R)-2-Amino-1-hydroxyethyl]-1,2-benzenediol:oxygen, EC 1.4.3.4
   H2O + O2 + Arterenol -> NH3 + H2O2 + 3,4-Dihydroxymandelaldehyde  (cytosol)

5. 3,4-Dihydroxyphenylethyleneglycol:NAD+ oxidoreductase, EC 1.1.1.1
   NADH + H+ + 3,4-Dihydroxymandelaldehyde -> NAD + 3,4-Dihydroxyphenylethyleneglycol  (cytosol)

6. S-Adenosyl-L-methionine:catechol O-methyltransferase, EC 2.1.1.6
   S-Adenosyl-L-methionine + 3,4-Dihydroxyphenylethyleneglycol -> S-Adenosyl-homocysteine + H+ + 3-Methoxy-4-hydroxyphenylethyleneglycol  (cytosol)

7. S-Adenosyl-L-methionine:catechol O-methyltransferase, EC 2.1.1.6
   S-Adenosyl-L-methionine + Homoprotocatechuate <-> S-Adenosyl-homocysteine + H+ + Homovanillate  (cytosol)

8. S-Adenosyl-L-methionine:catechol O-methyltransferase, EC 2.1.1.6
   S-Adenosyl-L-methionine + Dihydroxymandelic acid <-> S-Adenosyl-homocysteine + H+ + Vanillylmandelic acid  (cytosol)

9. S-Adenosyl-L-methionine:catechol O-methyltransferase, EC 2.1.1.6
   S-Adenosyl-L-methionine + Arterenol -> S-Adenosyl-homocysteine + H+ + L-Normetanephrine  (cytosol)

10. L-Normetanephrine:oxygen oxidoreductase (deaminating), EC 1.4.3.4
   H2O + O2 + L-Normetanephrine -> NH3 + H2O2 + 3-Methoxy-4-hydroxyphenylglycolaldehyde  (cytosol)

11. 4-[(1R)-1-Hydroxy-2-(methylamino)ethyl]-1,2-benzenediol:oxygen, EC 1.4.3.4
   H2O + O2 + L-Adrenaline -> H2O2 + Methanamine + 3,4-Dihydroxymandelaldehyde  (cytosol)

12. S-Adenosyl-L-methionine:catechol O-methyltransferase, EC 2.1.1.6
   S-Adenosyl-L-methionine + L-Adrenaline -> S-Adenosyl-homocysteine + H+ + L-Metanephrine  (cytosol)

13. L-Metanephrine:oxygen oxidoreductase (deaminating), EC 1.4.3.4
   H2O + O2 + L-Metanephrine -> H2O2 + Methanamine + 3-Methoxy-4-hydroxyphenylglycolaldehyde  (cytosol)

14. 4-(2-Aminoethyl)-1,2-benzenediol:oxygen, EC 1.4.3.4, 1.4.3.6, 1.4.99.4, 1.4.3.21
   H2O + O2 + Dopamine -> NH3 + H2O2 + Protocatechuatealdehyde  (cytosol)

15. S-Adenosyl-L-methionine:catechol O-methyltransferase, EC 2.1.1.6
   S-Adenosyl-L-methionine + Dopamine -> S-Adenosyl-homocysteine + H+ + 3-Methoxytyramine  (cytosol)

16. 3-Methoxytyramine:oxygen oxidoreductase (deaminating), EC 1.4.3.4
   H2O + O2 + 3-Methoxytyramine -> NH3 + H2O2 + 3-Methoxy-4-hydroxyphenylacetaldehyde  (cytosol)